Organism: Geobacter sulfurreducens PCA. Proteins placed by automatic annotation (unreviewed entries).

Member: trehalose-phosphatase (EC 3.1.3.12). Genes: otsB (GSU2336, Q74AL7)
  alpha,alpha-trehalose 6-phosphate + H2O = alpha,alpha-trehalose + phosphate [RHEA:23420]
Other members. Genes: treZ (GSU2358, Q74AJ6)

Pathway: trehalose biosynthesis (glycan biosynthesis) in Geobacter sulfurreducens PCA.
